Organism: Candidatus Bodocaedibacter vickermanii. Proteins placed by automatic annotation (unreviewed entries).

Other members. Genes: efp (CPBP_00722, A0A7L9RTU3)

Pathway: polypeptide chain elongation (protein biosynthesis) in Candidatus Bodocaedibacter vickermanii.
